Organism: Aerococcus christensenii. Proteins placed by automatic annotation (unreviewed entries).

Sub-pathway: ppGpp from GTP
Step 1 of 2: GTP diphosphokinase (EC 2.7.6.5). Genes: CYJ27_07090 (A0A2I1K654)
  GTP + ATP = guanosine 3'-diphosphate 5'-triphosphate + AMP [RHEA:22088]

Pathway: ppGpp biosynthesis (purine metabolism) in Aerococcus christensenii.
